Type II secretion/Type IV pili in Chitiniphilus CD1

Genome GCF_025642115.1 (Betaproteobacteria); 22 of 27 orthologous groups present.

- FimT, Type IV pilus assembly protein FimT or FimU (COG4970): N8I74_RS01160 (WP_263125083.1, 175 aa), N8I74_RS12970 (WP_263123523.1, 175 aa)
- GspC, Type II secretion system/type IV pili GspC/PulC/PilP protein, contains PDZ domain (COG3031): N8I74_RS13965 (WP_263123716.1, 265 aa)
- GspD, Type II/type III secretion systems/type IV pilus secretin GspD/PulD/PilQ/YscC/InvG/EscC/HrcC,GspD/ SctC family (COG1450): N8I74_RS07255 (WP_263126210.1, 638 aa), N8I74_RS13960 (WP_263123715.1, 698 aa), N8I74_RS18340 (WP_263124652.1, 555 aa)
- GspE, Type II secretion system/type IV pilus assembly ATPase GspE/PulE/PilB (COG2804): N8I74_RS06115 (WP_263125970.1, 569 aa), N8I74_RS07280 (WP_263126216.1, 553 aa), N8I74_RS13955 (WP_263123714.1, 488 aa), N8I74_RS18200 (WP_263124622.1, 556 aa), N8I74_RS18350 (WP_263124654.1, 549 aa)
- GspF, Type II secretion system/type IV pilus membrane platform protein GspF/PulF/PilC (COG1459): N8I74_RS06110 (WP_263125969.1, 403 aa), N8I74_RS07285 (WP_263126219.1, 390 aa), N8I74_RS13690 (WP_263123663.1, 401 aa), N8I74_RS18205 (WP_263124623.1, 393 aa), N8I74_RS18355 (WP_263124655.1, 397 aa)
- GspL, Type II secretion system/type IV pilus alignment protein GspL/PulL/PilM (COG4972): N8I74_RS03555 (WP_263125546.1, 357 aa)
- GspM, Type II secretion system/type IV pilus alignment protein GspM/PulM/PilN (COG3166): N8I74_RS03560 (WP_263125547.1, 194 aa)
- GspN, Type II secretion system protein GspN/PulN (COG6001): N8I74_RS08615 (WP_263126486.1, 242 aa)
- GspO, Type II secretion system/type IV prepilin peptidase GspO/PulO/PilD (COG1989): N8I74_RS06105 (WP_263125968.1, 288 aa)
- GspO, Type II secretion system/type IV prepilin peptidase GspO/PulO/PilD (COG2165): N8I74_RS07240 (WP_263126207.1, 165 aa), N8I74_RS07245 (WP_263126208.1, 125 aa), N8I74_RS07250 (WP_263126209.1, 157 aa), N8I74_RS07290 (WP_263126220.1, 140 aa), N8I74_RS13680 (WP_263123661.1, 201 aa), N8I74_RS13685 (WP_263123662.1, 147 aa), N8I74_RS18170 (WP_263124615.1, 127 aa), N8I74_RS18175 (WP_263124616.1, 158 aa), N8I74_RS18385 (WP_263124661.1, 207 aa)
- ComE, Type II secretion system/DNA uptake membrane channel ComE/HofQ (COG4796): N8I74_RS03575 (WP_263125550.1, 687 aa), N8I74_RS18180 (WP_263124617.1, 776 aa)
- PulJ, Type II secretion system protein PulJ/XcpW (COG4795): N8I74_RS12975 (WP_263123524.1, 248 aa), N8I74_RS13670 (WP_263123659.1, 198 aa)
- PilO, Type II secretion system/type IV pilus alignment protein PilO (COG3167): N8I74_RS03565 (WP_263125548.1, 211 aa)
- FimV, Type IV pilus assembly protein FimV (COG3170): N8I74_RS10410 (WP_263122973.1, 858 aa), N8I74_RS15480 (WP_263124009.1, 744 aa)
- PilA, Type IV pilus major pilin PilA (COG4969): N8I74_RS00990 (WP_308445869.1, 136 aa), N8I74_RS01000 (WP_263125043.1, 131 aa)
- PilE, Type IV pilus minor pilin/pseudopilin PilE (COG4968): N8I74_RS01130 (WP_308445870.1, 145 aa), N8I74_RS12965 (WP_308445857.1, 153 aa)
- PilF, Type IV pilus assembly pilotin PilF, contains TPR repeats (COG3063): N8I74_RS11470 (WP_263123240.1, 540 aa), N8I74_RS13145 (WP_263123555.1, 248 aa), N8I74_RS14950 (WP_263123909.1, 547 aa)
- PilT, Type IV pilus retraction ATPase PilT/PilU (COG2805): N8I74_RS15490 (WP_263124011.1, 347 aa)
- PilV, Type IV pilus minor pilin/pseudopilin PilV (COG4967): N8I74_RS01155 (WP_263125082.1, 235 aa), N8I74_RS04895 (WP_263125819.1, 157 aa), N8I74_RS12985 (WP_263123526.1, 141 aa), N8I74_RS12990 (WP_263123527.1, 351 aa)
- PilW, Type IV pilus minor pilin/pseudopilin PilW (COG4966): N8I74_RS01150 (WP_263125080.1, 251 aa)
- PilX, Type IV pilus assembly protein PilX (COG4726): N8I74_RS01145 (WP_263125079.1, 180 aa), N8I74_RS12980 (WP_263123525.1, 423 aa)
- PilY1, Type IV pilus tip-associated adhesin PilY1 (COG3419): N8I74_RS01140 (WP_263125077.1, 1599 aa)
Not found in this genome: EpsS (COG6003), GspS (COG6002), PilJ (COG6004), PilX2 (COG6006), PilY2 (COG6005)
